N-acetylneuraminate degradation in Nannospalax galili

Class: Amino-sugar metabolism. Proteins placed by automatic annotation (unreviewed entries).

Sub-pathway: D-fructose 6-phosphate from N-acetylneuraminate
Step 4 of 5: N-acetylglucosamine-6-phosphate deacetylase (EC 3.5.1.25). Genes: Amdhd2 (A0A8C6QQF1)
  N-acetyl-D-glucosamine 6-phosphate + H2O = D-glucosamine 6-phosphate + acetate [RHEA:22936]

Not placed at a step:
Member: N-acylglucosamine 2-epimerase (EC 5.1.3.8). Genes: Renbp (A0A8C6RU71)
  an N-acyl-D-glucosamine = an N-acyl-D-mannosamine [RHEA:19033]
